Lipoprotein biosynthesis (diacylglyceryl transfer) in Cohnella pontilimi

Class: Protein modification. Proteins placed by automatic annotation (unreviewed entries).

Member: phosphatidylglycerol--prolipoprotein diacylglyceryl transferase (EC 2.5.1.145). Genes: lgt (E5161_18340, A0A4U0F4K7)
  L-cysteinyl-[prolipoprotein] + a 1,2-diacyl-sn-glycero-3-phospho-(1'-sn-glycerol) = an S-1,2-diacyl-sn-glyceryl-L-cysteinyl-[prolipoprotein] + sn-glycerol 1-phosphate + H(+) [RHEA:56712]
